A KEGG organism pathway
Organism: Mycobacterium cookii (Prokaryotes > Bacteria > Actinomycetota > Mycobacterium)
Derived from the reference map by orthology, which does not show that the pathway is active here.

[Reaction sequence 1 (genes listed for only part of it)]
1) GTP => Formamidopyrimidine nucleoside triphosphate. GTP + H2O <=> Formamidopyrimidine nucleoside triphosphate (R00428, EC 3.5.4.16). Catalysed by GTP cyclohydrolase IA: folE (MCOO_27780).
2) Formamidopyrimidine nucleoside triphosphate => 2,5-Diaminopyrimidine nucleoside triphosphate. Formamidopyrimidine nucleoside triphosphate + H2O <=> 2,5-Diaminopyrimidine nucleoside triphosphate + Formate (R05046, EC 3.5.4.16). Catalysed by GTP cyclohydrolase IA: folE.
3) 2,5-Diaminopyrimidine nucleoside triphosphate <=> 2,5-Diamino-6-(5'-triphosphoryl-3',4'-trihydroxy-2'-oxopentyl)-amino-4-oxopyrimidine (R05048, EC 3.5.4.16). Catalysed by GTP cyclohydrolase IA: folE.
4) 2,5-Diamino-6-(5'-triphosphoryl-3',4'-trihydroxy-2'-oxopentyl)-amino-4-oxopyrimidine => 7,8-Dihydroneopterin 3'-triphosphate. 7,8-Dihydroneopterin 3'-triphosphate + H2O <=> 2,5-Diamino-6-(5'-triphosphoryl-3',4'-trihydroxy-2'-oxopentyl)-amino-4-oxopyrimidine (R04639, EC 3.5.4.16). Catalysed by GTP cyclohydrolase IA: folE.
5) 7,8-Dihydroneopterin 3'-triphosphate => Dihydroneopterin phosphate. Reaction R04638. No gene is listed for this step.
6) Dihydroneopterin phosphate => 7,8-Dihydroneopterin. Reaction R04621. No gene is listed for this step.
7) 7,8-Dihydroneopterin => 6-(Hydroxymethyl)-7,8-dihydropterin. 7,8-Dihydroneopterin <=> Glycolaldehyde + 6-(Hydroxymethyl)-7,8-dihydropterin (R03504, EC 4.1.2.25). Catalysed by 7,8-dihydroneopterin aldolase/epimerase/oxygenase: folB (MCOO_27760).
8) 6-(Hydroxymethyl)-7,8-dihydropterin => 6-Hydroxymethyl-7,8-dihydropterin diphosphate. ATP + 6-(Hydroxymethyl)-7,8-dihydropterin <=> AMP + 6-Hydroxymethyl-7,8-dihydropterin diphosphate (R03503, EC 2.7.6.3). Catalysed by 2-amino-4-hydroxy-6-hydroxymethyldihydropteridine diphosphokinase: folK (MCOO_27750).
9) From the product of step 7: 6-(Hydroxymethyl)-7,8-dihydropterin => Dihydropteroate. 6-(Hydroxymethyl)-7,8-dihydropterin + 4-Aminobenzoate <=> Dihydropteroate + H2O (R03066, EC 2.5.1.15). Catalysed by dihydropteroate synthase: folP2 (MCOO_18730), folP (MCOO_27770).
10) From the product of step 8: 6-Hydroxymethyl-7,8-dihydropterin diphosphate => Dihydropteroate. 6-Hydroxymethyl-7,8-dihydropterin diphosphate + 4-Aminobenzoate <=> Diphosphate + Dihydropteroate (R03067, EC 2.5.1.15). Catalysed by dihydropteroate synthase: folP2, folP.
11) Dihydropteroate => Dihydrofolate. ATP + Dihydropteroate + L-Glutamate <=> ADP + Orthophosphate + Dihydrofolate (R02237, EC 6.3.2.12, 6.3.2.17). Catalysed by dihydrofolate synthase / folylpolyglutamate synthase: folC (MCOO_15150).
12) Dihydrofolate <=> Tetrahydrofolate. Tetrahydrofolate + NAD+ <=> Dihydrofolate + NADH + H+ (R00936, EC 1.5.1.3). Catalysed by dihydrofolate reductase: folA (MCOO_01810). Alternatively: Tetrahydrofolate + NADP+ <=> Dihydrofolate + NADPH + H+ (R00939, EC 1.5.1.3). Catalysed by dihydrofolate reductase: folA.

[Reaction sequence 2 (genes listed for only part of it)]
1) GTP => (8S)-3',8-Cyclo-7,8-dihydroguanosine 5'-triphosphate. GTP + S-Adenosyl-L-methionine + Reduced acceptor <=> (8S)-3',8-Cyclo-7,8-dihydroguanosine 5'-triphosphate + 5'-Deoxyadenosine + L-Methionine + Acceptor (R09394, EC 4.1.99.22). Catalysed by GTP 3',8-cyclase: moaA2 (MCOO_32440).
2) (8S)-3',8-Cyclo-7,8-dihydroguanosine 5'-triphosphate => Precursor Z. (8S)-3',8-Cyclo-7,8-dihydroguanosine 5'-triphosphate + H2O <=> Precursor Z + Diphosphate (R11372, EC 4.6.1.17). Catalysed by cyclic pyranopterin monophosphate synthase: moaC2 (MCOO_32480).
3) Precursor Z => Molybdopterin. Precursor Z + 2 Thiocarboxy-[sulfur-carrier protein] <=> Molybdopterin + 2 Sulfur-carrier protein (R09395, EC 2.8.1.12). Catalysed by molybdopterin synthase catalytic subunit: moaE2 (MCOO_32460).
4) Molybdopterin => Adenylated molybdopterin. Reaction R09726. No gene is listed for this step.
5) Adenylated molybdopterin => Molybdoenzyme molybdenum cofactor. Adenylated molybdopterin + Molybdate <=> Molybdoenzyme molybdenum cofactor + AMP + H2O (R09735, EC 2.10.1.1). Catalysed by molybdopterin molybdotransferase: moeA1 (MCOO_22230), moeA2 (MCOO_32470).

[Further reactions]
* GTP => 2,5-Diamino-6-(5-phospho-D-ribosylamino)pyrimidin-4(3H)-one. GTP + 4 H2O <=> Formate + 2,5-Diamino-6-(5-phospho-D-ribosylamino)pyrimidin-4(3H)-one + 2 Orthophosphate (R00425, EC 3.5.4.25). Catalysed by 3,4-dihydroxy 2-butanone 4-phosphate synthase / GTP cyclohydrolase II: ribBA (MCOO_04700).
* 7,8-Dihydroneopterin => 7,8-Dihydroxanthopterin. 7,8-Dihydroneopterin + Oxygen <=> 7,8-Dihydroxanthopterin + Formate + Glycolaldehyde (R11037, EC 1.13.11.81). Catalysed by 7,8-dihydroneopterin aldolase/epimerase/oxygenase: folB.
* 7,8-Dihydroneopterin <=> 7,8-Dihydromonapterin (R11073, EC 5.1.99.8). Catalysed by 7,8-dihydroneopterin aldolase/epimerase/oxygenase: folB.
* Dihydrofolate <=> Folate. Dihydrofolate + NAD+ <=> Folate + NADH + H+ (R02235, EC 1.5.1.3). Catalysed by dihydrofolate reductase: folA.
* Folate => Tetrahydrofolate. Tetrahydrofolate + 2 NAD+ <=> Folate + 2 NADH + 2 H+ (R00937, EC 1.5.1.3). Catalysed by dihydrofolate reductase: folA.
* Tetrahydrofolate <=> THF-L-glutamate. ATP + Tetrahydrofolate + L-Glutamate <=> ADP + Orthophosphate + THF-L-glutamate (R00942, EC 6.3.2.17). Catalysed by dihydrofolate synthase / folylpolyglutamate synthase: folC.
* Folate => Tetrahydrofolate. Tetrahydrofolate + 2 NADP+ <=> Folate + 2 NADPH + 2 H+ (R00940, EC 1.5.1.3). Catalysed by dihydrofolate reductase: folA.
* Dihydrofolate <=> Folate. Dihydrofolate + NADP+ <=> Folate + NADPH + H+ (R02236, EC 1.5.1.3). Catalysed by dihydrofolate reductase: folA.
* 4a-Hydroxytetrahydrobiopterin => Dihydrobiopterin. 4a-Hydroxytetrahydrobiopterin <=> Dihydrobiopterin + H2O (R04734, EC 4.2.1.96). Catalysed by 4a-hydroxytetrahydrobiopterin dehydratase: MCOO_19590.
* 7,8-Dihydrobiopterin => Tetrahydrobiopterin. Tetrahydrobiopterin + NADP+ <=> 7,8-Dihydrobiopterin + NADPH + H+ (R11765, EC 1.5.1.3). Catalysed by dihydrofolate reductase: folA.
* Molybdoenzyme molybdenum cofactor => Guanylyl molybdenum cofactor. Molybdoenzyme molybdenum cofactor + GTP <=> Guanylyl molybdenum cofactor + Diphosphate (R11581, EC 2.7.7.77). Catalysed by molybdenum cofactor guanylyltransferase: mobA (MCOO_15230).
* Chorismate => 4-Amino-4-deoxychorismate. Chorismate + L-Glutamine <=> 4-Amino-4-deoxychorismate + L-Glutamate (R01716, EC 2.6.1.85). Catalysed by para-aminobenzoate synthetase component II: trpG (MCOO_31330); para-aminobenzoate synthetase component I: pabB (MCOO_21810).
* 4-Amino-4-deoxychorismate => 4-Aminobenzoate. 4-Amino-4-deoxychorismate <=> 4-Aminobenzoate + Pyruvate (R05553, EC 4.1.3.38). Catalysed by 4-amino-4-deoxychorismate lyase: MCOO_25150.
* THF-polyglutamate <=> THF-polyglutamate. ATP + THF-polyglutamate(n) + L-Glutamate <=> ADP + Orthophosphate + THF-polyglutamate(n+1) (R04241, EC 6.3.2.17). Catalysed by dihydrofolate synthase / folylpolyglutamate synthase: folC.

Name of this pathway: Folate biosynthesis - Mycobacterium cookii
KEGG pathway mcoo00790
Class: Metabolism > Metabolism of cofactors and vitamins
